Tetrahydrofolate interconversion in Caulochytrium protostelioides

Class: One-carbon metabolism. Proteins placed by automatic annotation (unreviewed entries).

Member: glycine hydroxymethyltransferase (EC 2.1.2.1). Genes: CXG81DRAFT_16111 (A0A4P9WZH8), CXG81DRAFT_29223 (A0A4P9XDU9)
  (6R)-5,10-methylene-5,6,7,8-tetrahydrofolate + glycine + H2O = (6S)-5,6,7,8-tetrahydrofolate + L-serine [RHEA:15481]
Other members. Genes: CXG81DRAFT_10139 (A0A4P9XC42), CXG81DRAFT_23795 (A0A4P9XDE9)
